L-lysine degradation via saccharopine pathway in Hymenobacter setariae

Class: Amino-acid degradation. Proteins placed by automatic annotation (unreviewed entries).

Sub-pathway: glutaryl-CoA from L-lysine
Step 6 of 6: dihydrolipoyllysine-residue succinyltransferase (EC 2.3.1.61). Genes: odhB (FNT36_07780, A0A558BXU6)
  N(6)-[(R)-dihydrolipoyl]-L-lysyl-[protein] + succinyl-CoA = N(6)-[(R)-S(8)-succinyldihydrolipoyl]-L-lysyl-[protein] + CoA [RHEA:15213]
